7,8-dihydroneopterin triphosphate biosynthesis in Delftia lacustris

Class: Cofactor biosynthesis. Proteins placed by automatic annotation (unreviewed entries).

Sub-pathway: 7,8-dihydroneopterin triphosphate from GTP
Step 1 of 1: GTP cyclohydrolase I (EC 3.5.4.16). Genes: I6G47_28490 (A0A1H3H6N6), folE2 (I6G47_05875, A0A1H3NTI4), folE2 (I6G47_26150, A0A7T3DEF8)
  GTP + H2O = 7,8-dihydroneopterin 3'-triphosphate + formate + H(+) [RHEA:17473]
